Pathway: Novobiocin biosynthesis - Anser brachyrhynchus (Pink-footed goose)
KEGG pathway abrc00401
Organism: Anser brachyrhynchus (Pink-footed goose)
The steps and any description are KEGG's general ones. This genome's genes are matched to them by orthology.
Only part of this genome's gene assignments is listed here.
Class: Metabolism > Biosynthesis of other secondary metabolites

## Reactions
  L-Tyrosine <=> 3-(4-Hydroxyphenyl)pyruvate. L-Tyrosine + 2-Oxoglutarate <=> 3-(4-Hydroxyphenyl)pyruvate + L-Glutamate (R00734, EC 2.6.1.5). Catalysed by tyrosine aminotransferase: TAT (308176529).
